Glycolysis / Gluconeogenesis in Catenuloplanes japonicus NRRL B 16061
Subsystem of EMBL GEMs Catenuloplanes japonicus NRRL B 16061, a genome-scale metabolic model of Catenuloplanes japonicus NRRL B 16061. It holds 23 reactions and 39 genes.
The model file names no subsystems; reactions are grouped by the subsystem or pathway that their identifiers have in BiGG, VMH, KEGG or MetaCyc, so a group may be only a fragment of its pathway.

reaction | equation | compartment | EC | gene rule | PMID
ALCD2y: Alcohol dehydrogenase (ethanol, NADP) | Ethanol + NADP+ <-> Acetaldehyde + H+ + NADPH | cytosol | 1.1.1.1, 1.1.1.184, 1.1.1.2 | WP_033344205.1 or WP_033344516.1 | -
ENO: Enolase | D-Glycerate 2-phosphate <-> H2O + Phosphoenolpyruvate | cytosol | 4.2.1.11 | WP_033339498.1 | -
PYK: Pyruvate kinase | ADP + H+ + Phosphoenolpyruvate -> ATP + Pyruvate | cytosol | 2.7.1.40 | WP_033342288.1 or WP_085067363.1 | -
PPS: Phosphoenolpyruvate synthase | ATP + H2O + Pyruvate -> AMP + 2 H+ + Phosphoenolpyruvate + Phosphate | cytosol | 2.7.9.2 | WP_033337869.1 | -
G6PI3: Glucose 6 phosphate isomerase | Beta D glucose 6 phosphate <-> D-Fructose 6-phosphate | cytosol | 5.3.1.9 | WP_033340367.1 | -
F6PA: Fructose 6-phosphate aldolase | D-Fructose 6-phosphate <-> Dihydroxyacetone + Glyceraldehyde 3-phosphate | cytosol | 4.1.2 | - | -
FBA: Fructose-bisphosphate aldolase | D-Fructose 1,6-bisphosphate <-> Dihydroxyacetone phosphate + Glyceraldehyde 3-phosphate | cytosol | 4.1.2.13 | WP_033343470.1 or WP_033345071.1 or WP_051797070.1 | -
TPI: Triose-phosphate isomerase | Dihydroxyacetone phosphate <-> Glyceraldehyde 3-phosphate | cytosol | 5.3.1.1 | WP_033340355.1 | -
GAPD: Glyceraldehyde-3-phosphate dehydrogenase | Glyceraldehyde 3-phosphate + NAD+ + Phosphate <-> 3-Phospho-D-glyceroyl phosphate + H+ + NADH | cytosol | 1.2.1.59 | WP_033337469.1 or WP_033340353.1 or WP_033341509.1 | -
GAPDi_nadp: Glyceraldehyde-3-phosphate dehydrogenase (NAD(P)+) (phosphorylating) | 3-Phospho-D-glyceroyl phosphate + H+ + NADPH -> Glyceraldehyde 3-phosphate + NADP+ + Phosphate | cytosol | 1.2.1.59 | WP_033337469.1 | -
PGK: Phosphoglycerate kinase | 3-Phospho-D-glycerate + ATP <-> 3-Phospho-D-glyceroyl phosphate + ADP | cytosol | 2.7.2.3 | WP_085066489.1 | -
PFK: Phosphofructokinase | ATP + D-Fructose 6-phosphate -> ADP + D-Fructose 1,6-bisphosphate + H+ | cytosol | 2.7.1.11 | WP_033338186.1 and WP_033341236.1 | -
FBP: Fructose-bisphosphatase | D-Fructose 1,6-bisphosphate + H2O -> D-Fructose 6-phosphate + Phosphate | cytosol | 3.1.3.11 | WP_033340778.1 or WP_033342237.1 | -
PGI: Glucose-6-phosphate isomerase | D-Glucose 6-phosphate <-> D-Fructose 6-phosphate | cytosol | 5.3.1.9 | WP_033337522.1 or WP_033340367.1 | -
GCCc: Glycine-cleavage complex | NAD+ + Dihydrolipolprotein -> H+ + NADH + Lipoylprotein | cytosol | 1.8.1.4 | WP_033340749.1 and WP_033344017.1 | -
HEX1: Hexokinase (D-glucose:ATP) | ATP + D-Glucose -> ADP + D-Glucose 6-phosphate + H+ | cytosol | 2.7.1.2 | WP_033341227.1 or WP_033343941.1 or WP_033346393.1 or WP_033346692.1 | -
PEPCK_re: PEPCK re | GTP + Oxaloacetate -> CO2 + GDP + Phosphoenolpyruvate | cytosol | 4.1.1.32 | WP_033340770.1 | -
PGM: Phosphoglycerate mutase | D-Glycerate 2-phosphate <-> 3-Phospho-D-glycerate | cytosol | 5.4.2.12 | WP_033339279.1 or WP_033342254.1 or WP_033345957.1 or WP_033346015.1 or WP_033346082.1 or WP_051799283.1 | -
GLBRAN2: 1,4-alpha-glucan branching enzyme (glycogen -> bglycogen) | Glycogen -> Branching glycogen | cytosol | 2.4.1.18 | WP_033346408.1 | -
GLDBRAN2: Glycogen debranching enzyme (bglycogen -> glycogen) | Branching glycogen -> Glycogen | cytosol | 2.4.1.18 | WP_033345124.1 | -
GLCP: Glycogen phosphorylase | Glycogen + Phosphate -> D-Glucose 1-phosphate | cytosol | - | WP_033340479.1 or WP_033346408.1 | -
GLGC: Glucose-1-phosphate adenylyltransferase | ATP + D-Glucose 1-phosphate + H+ -> ADPglucose + Diphosphate | cytosol | 2.7.7.27 | WP_033343664.1 or WP_033346376.1 | -
GLCS1: Glycogen synthase (ADPGlc) | ADPglucose -> ADP + Glycogen + H+ | cytosol | 2.4.1.21 | WP_051799147.1 | -

Genes: WP_033344205.1, WP_033344516.1, WP_033339498.1, WP_033343470.1, WP_033345071.1, WP_051797070.1, WP_033340778.1, WP_033342237.1, WP_033340367.1, WP_033337469.1, WP_033340353.1, WP_033341509.1, WP_033340749.1, WP_033344017.1, WP_033346408.1, WP_033340479.1, WP_051799147.1, WP_033345124.1, WP_033343664.1, WP_033346376.1, WP_033341227.1, WP_033343941.1, WP_033346393.1, WP_033346692.1, WP_033340770.1, WP_033338186.1, WP_033341236.1, WP_033337522.1, WP_085066489.1, WP_033339279.1, WP_033342254.1, WP_033345957.1, WP_033346015.1, WP_033346082.1, WP_051799283.1, WP_033337869.1, WP_033342288.1, WP_085067363.1, WP_033340355.1